Propanoate degradation in Thalassotalea litorea

Class: Organic acid metabolism. Proteins placed by automatic annotation (unreviewed entries).

Member: aconitate hydratase (EC 4.2.1.3); 2-methylisocitrate dehydratase (EC 4.2.1.99). Genes: acnB (FE810_04395, A0A5R9IMG9)
  citrate = D-threo-isocitrate [RHEA:10336]
  (2S,3R)-3-hydroxybutane-1,2,3-tricarboxylate = 2-methyl-cis-aconitate + H2O [RHEA:17941]
Member: methylisocitrate lyase (EC 4.1.3.30). Genes: prpB (FE810_00175, A0A5R9ITX0)
  (2S,3R)-3-hydroxybutane-1,2,3-tricarboxylate = pyruvate + succinate [RHEA:16809]
